TCA cycle in Desulfarculus baarsii DSM 2075
Subsystem of EMBL GEMs Desulfarculus baarsii DSM 2075, a genome-scale metabolic model of Desulfarculus baarsii DSM 2075. It holds 3 reactions and 5 genes.
The model file names no subsystems; reactions are grouped by the subsystem or pathway that their identifiers have in BiGG, VMH, KEGG or MetaCyc, so a group may be only a fragment of its pathway.

reaction | equation | compartment | EC | gene rule | PMID
PC: Pyruvate carboxylase | ATP + Bicarbonate + Pyruvate → ADP + H+ + Oxaloacetate + Phosphate | cytosol | 6.4.1.1 | WP_013260045.1 or WP_043813707.1 or (WP_013258189.1 and WP_013260043.1) | -
PDHcr: Pyruvate dehydrogenase (dihydrolipoamide dehydrogenase) reversible | Nicotinamide adenine dinucleotide + Dihydrolipoamide → H+ + Nicotinamide adenine dinucleotide - reduced + Lipoamide | cytosol | 1.8.1.4 | WP_083779097.1 | -
AKGDa: Oxoglutarate dehydrogenase (lipoamide) | 2-Oxoglutarate + H+ + Lipoamide ⇌ CO2 + S Succinyldihydrolipoamide | cytosol | 1.2.4.2 | - | -

Genes: WP_013260045.1, WP_043813707.1, WP_013258189.1, WP_013260043.1, WP_083779097.1